Exchange/demand reaction in Helicobacter pullorum MIT 98 5489
Subsystem of AGORA2 Helicobacter pullorum MIT 98 5489, a genome-scale metabolic model of Helicobacter pullorum MIT 98 5489, version 2.01. It holds 94 reactions and 102 genes.
Reactions are grouped by the subsystem they have in other AGORA2 strains.

1. Demand for ATP, Cytosolic (DM_atp_c_)
   ATP + H2O -> ADP + H+ + phosphate  (cytoplasm)

2. DNA replication (dreplication)
   -> DNA replication  (cytoplasm)
   Genes: (537972.5.peg.1036 and 537972.5.peg.1307 and 537972.5.peg.1443 and 537972.5.peg.1479 and 537972.5.peg.1578 and 537972.5.peg.1640 and 537972.5.peg.1942 and 537972.5.peg.1944 and 537972.5.peg.202 and 537972.5.peg.272 and 537972.5.peg.399 and 537972.5.peg.736 and 537972.5.peg.737 and 537972.5.peg.738 and 537972.5.peg.784 and 537972.5.peg.84) or (537972.5.peg.1036 and 537972.5.peg.1307 and 537972.5.peg.1443 and 537972.5.peg.1578 and 537972.5.peg.1640 and 537972.5.peg.202 and 537972.5.peg.399 and 537972.5.peg.736 and 537972.5.peg.737 and 537972.5.peg.738 and 537972.5.peg.84) or (537972.5.peg.1307 and 537972.5.peg.1443 and 537972.5.peg.1578 and 537972.5.peg.1640 and 537972.5.peg.202 and 537972.5.peg.272 and 537972.5.peg.399 and 537972.5.peg.736 and 537972.5.peg.737 and 537972.5.peg.738 and 537972.5.peg.84) or (537972.5.peg.1307 and 537972.5.peg.1443 and 537972.5.peg.1578 and 537972.5.peg.1640 and 537972.5.peg.202 and 537972.5.peg.399 and 537972.5.peg.736 and 537972.5.peg.737 and 537972.5.peg.738 and 537972.5.peg.784 and 537972.5.peg.84) or (537972.5.peg.1307 and 537972.5.peg.1443 and 537972.5.peg.1578 and 537972.5.peg.1942 and 537972.5.peg.1944 and 537972.5.peg.202 and 537972.5.peg.399 and 537972.5.peg.736 and 537972.5.peg.737 and 537972.5.peg.738 and 537972.5.peg.84) or (537972.5.peg.1307 and 537972.5.peg.1443 and 537972.5.peg.1578 and 537972.5.peg.1942 and 537972.5.peg.202 and 537972.5.peg.272 and 537972.5.peg.399 and 537972.5.peg.736 and 537972.5.peg.737 and 537972.5.peg.738 and 537972.5.peg.84)

3. Protein biosynthesis (pbiosynthesis)
   -> Protein biosynthesis  (cytoplasm)
   Genes: (537972.5.peg.100 and 537972.5.peg.1083 and 537972.5.peg.1091 and 537972.5.peg.1230 and 537972.5.peg.1243 and 537972.5.peg.1244 and 537972.5.peg.1245 and 537972.5.peg.1246 and 537972.5.peg.1247 and 537972.5.peg.1248 and 537972.5.peg.1249 and 537972.5.peg.1250 and 537972.5.peg.1251 and 537972.5.peg.1252 and 537972.5.peg.1253 and 537972.5.peg.1254 and 537972.5.peg.1255 and 537972.5.peg.1256 and 537972.5.peg.1257 and 537972.5.peg.1258 and 537972.5.peg.1259 and 537972.5.peg.1260 and 537972.5.peg.1261 and 537972.5.peg.1262 and 537972.5.peg.1266 and 537972.5.peg.1267 and 537972.5.peg.1268 and 537972.5.peg.1269 and 537972.5.peg.1271 and 537972.5.peg.1298 and 537972.5.peg.1299 and 537972.5.peg.1514 and 537972.5.peg.1549 and 537972.5.peg.1570 and 537972.5.peg.1571 and 537972.5.peg.1689 and 537972.5.peg.170 and 537972.5.peg.1791 and 537972.5.peg.1815 and 537972.5.peg.1844 and 537972.5.peg.1859 and 537972.5.peg.1899 and 537972.5.peg.1903 and 537972.5.peg.1931 and 537972.5.peg.25 and 537972.5.peg.299 and 537972.5.peg.325 and 537972.5.peg.345 and 537972.5.peg.346 and 537972.5.peg.356 and 537972.5.peg.389 and 537972.5.peg.42 and 537972.5.peg.420 and 537972.5.peg.45 and 537972.5.peg.452 and 537972.5.peg.456 and 537972.5.peg.536 and 537972.5.peg.609 and 537972.5.peg.697 and 537972.5.peg.70 and 537972.5.peg.783 and 537972.5.peg.785 and 537972.5.peg.791 and 537972.5.peg.837 and 537972.5.peg.839 and 537972.5.peg.840 and 537972.5.peg.885 and 537972.5.peg.886 and 537972.5.peg.888 and 537972.5.peg.889 and 537972.5.peg.890 and 537972.5.peg.894 and 537972.5.peg.913 and 537972.5.peg.93 and 537972.5.peg.94) or (537972.5.peg.1083 and 537972.5.peg.1091 and 537972.5.peg.1230 and 537972.5.peg.1243 and 537972.5.peg.1244 and 537972.5.peg.1245 and 537972.5.peg.1246 and 537972.5.peg.1247 and 537972.5.peg.1248 and 537972.5.peg.1249 and 537972.5.peg.1250 and 537972.5.peg.1251 and 537972.5.peg.1252 and 537972.5.peg.1253 and 537972.5.peg.1254 and 537972.5.peg.1255 and 537972.5.peg.1256 and 537972.5.peg.1257 and 537972.5.peg.1258 and 537972.5.peg.1259 and 537972.5.peg.1260 and 537972.5.peg.1261 and 537972.5.peg.1262 and 537972.5.peg.1266 and 537972.5.peg.1267 and 537972.5.peg.1268 and 537972.5.peg.1269 and 537972.5.peg.1271 and 537972.5.peg.1298 and 537972.5.peg.1299 and 537972.5.peg.1514 and 537972.5.peg.1549 and 537972.5.peg.1570 and 537972.5.peg.1571 and 537972.5.peg.1689 and 537972.5.peg.170 and 537972.5.peg.1791 and 537972.5.peg.1815 and 537972.5.peg.1844 and 537972.5.peg.1859 and 537972.5.peg.1899 and 537972.5.peg.1903 and 537972.5.peg.1931 and 537972.5.peg.25 and 537972.5.peg.299 and 537972.5.peg.325 and 537972.5.peg.345 and 537972.5.peg.346 and 537972.5.peg.356 and 537972.5.peg.366 and 537972.5.peg.389 and 537972.5.peg.42 and 537972.5.peg.420 and 537972.5.peg.45 and 537972.5.peg.452 and 537972.5.peg.456 and 537972.5.peg.536 and 537972.5.peg.609 and 537972.5.peg.697 and 537972.5.peg.70 and 537972.5.peg.783 and 537972.5.peg.785 and 537972.5.peg.791 and 537972.5.peg.837 and 537972.5.peg.839 and 537972.5.peg.840 and 537972.5.peg.885 and 537972.5.peg.886 and 537972.5.peg.888 and 537972.5.peg.889 and 537972.5.peg.890 and 537972.5.peg.894 and 537972.5.peg.913 and 537972.5.peg.93 and 537972.5.peg.94)

4. RNA transcription (rtranscription)
   -> RNA transcription  (cytoplasm)
   Genes: 537972.5.peg.1270 and 537972.5.peg.1637 and 537972.5.peg.1641 and 537972.5.peg.1723 and 537972.5.peg.1902 and 537972.5.peg.1922 and 537972.5.peg.419 and 537972.5.peg.503 and 537972.5.peg.83 and 537972.5.peg.887

Boundary reactions, cytoplasm, leaves the system: 5-deoxyribose; S-Adenosyl-4-methylthio-2-oxobutanoate; Sodium; Biotin; 5-Deoxyadenosine; KDO(2)-lipid IV(A) with laurate; [ThiS protein].

Boundary reactions, cytoplasm, both ways: 4,5-dihydroxy-2,3-pentanedione; Produced biomass; Sulfur; Thiocarboxy-[ThiS protein].

Boundary reactions, extracellular, both ways: 7-Aminoclonazepam; Acetate; L-alanine; L-alanyl-L-aspartate; L-alanyl-L-glutamine; L-alanyl-L-glutamate; L-alanylglycine; L-alanyl-L-histidine; L-alanyl-L-leucine; L-alanyl-L-threonine; 7-Amino Nitrozepam; L-asparagine; L-aspartate; calcium(2+); Cadmium; L-cysteinylglycine; Chloramphenicol; Chloride; Carbon dioxide; Co2+; Cu2+; Clonazepam; Fe2+; Fe3+; Formate; Fumarate; L-glutamate; Glycine; Glycyl-L-asparagine; Glycyl-L-aspartate; Gly-Cys; Glycyl-L-glutamine; Glycyl-L-glutamate; Glycylleucine; Glycyl-L-methionine; Glycylphenylalanine; Glycylproline; Glycyl-L-tyrosine; proton; Water; Hydrogen sulfide; Hg2+; L-isoleucine; potassium; L-lactate; L-leucine; L-malate; methanol; D-Methionine; L-methionine; L-methionyl-L-alanine; L-Methionine Sulfoxide; magnesium; Mn2+; Menaquinone 8; Sodium; Nicotinate; Nitrosochloramphenicol; Ammonium; Nitrite; Nitrate; Nitrazepam, Benzalin, Neozepam; O2; Lead; Polysulfide; L-phenylalanine; hydrogenphosphate; Pimelate; (R)-Pantothenate; Diphosphate; L-proline; Pyridoxal; L-serine; sulfate; Succinate; L-tryptophan; thiosulfate(2-); L-valine; Zinc.